Carbohydrate-active enzymes of one genome, by CAZy family (locus or protein name [GenBank protein]).
Glycoside Hydrolases (GH) in 17 proteins; GlycosylTransferases (GT) in 31 proteins; Carbohydrate Esterases (CE) in 5 proteins; Carbohydrate-Binding Modules (CBM) in 3 proteins

GH3
  P7644_15180 (NagZ) [XKF30607.1]
GH19
  P7644_12755 [XKF30165.1]
GH23
  P7644_03005 [XKF32034.1]
  P7644_09310 [XKF33216.1]
  P7644_12595 [XKF30135.1]
  P7644_16270 [XKF30814.1]
  P7644_10885 [XKF29826.1]
GH23+CBM50
  P7644_09405 [XKF33234.1]
GH73
  P7644_18340 (FlgJ) [XKF31198.1]
GH102
  P7644_19345 [XKF31387.1]
GH103
  P7644_07920 (MltB) [XKF32956.1]
  P7644_06045 [XKF32613.1]
GH135
  P7644_14100 [XKF30415.1]
  P7644_04415 [XKF32305.1]
GH166+CE21
  P7644_04450 [XKF32312.1]
GHnc
  P7644_21330 [XKF33721.1]
  P7644_06640 [XKF32725.1]
GT2
  P7644_09600 [XKF33273.1]
  P7644_01670 [XKF31782.1]
  P7644_03215 [XKF32076.1]
  P7644_03755 [XKF32178.1]
  P7644_03345 [XKF32099.1]
  P7644_18440 [XKF31218.1]
  P7644_03205 [XKF32074.1]
GT2+GT2
  P7644_03195 [XKF32072.1]
GT4
  P7644_04425 (PelF) [XKF32307.1]
  P7644_03300 [XKF32092.1]
  P7644_03700 [XKF32167.1]
  P7644_09620 [XKF33277.1]
  P7644_03695 [XKF32166.1]
  P7644_01660 [XKF31780.1]
  P7644_03690 [XKF32165.1]
GT19
  P7644_08780 (LpxB) [XKF33119.1]
GT28
  P7644_16990 (MurG) [XKF30945.1]
GT30
  P7644_11565 [XKF29943.1]
GT41
  P7644_18220 [XKF31174.1]
GT51
  P7644_04175 [XKF32259.1]
  P7644_16890 (MtgA) [XKF30925.1]
  P7644_12890 [XKF30190.1]
  P7644_15370 (PbpC) [XKF30643.1]
GT104
  P7644_07550 (EarP) [XKF32889.1]
GT119
  P7644_16840 (RodA) [XKF30915.1]
  P7644_16995 (FtsW) [XKF33420.1]
GT121
  P7644_01665 (fragment) [XKF31781.1]
  P7644_03705 [XKF32168.1]
GTnc
  P7644_03675 [XKF32162.1]
  P7644_09605 [XKF33274.1]
CE4
  P7644_13330 (fragment) [XKF30272.1]
  P7644_14880 (PuuE) [XKF30548.1]
CE11
  P7644_16960 (LpxC) [XKF30939.1]
CEnc+GTnc
  P7644_03725 [XKF32172.1]
CBM50
  P7644_07295 [XKF32846.1]
  P7644_00195 [XKF31500.1]

Together, these records describe Alicycliphilus denitrificans Ylb10.